EMBL GEMs Buchnera aphidicola str Sg Schizaphis graminum: Purine and Pyrimidine Biosynthesis
Organism: Buchnera aphidicola str Sg Schizaphis graminum
17 reactions and 11 genes.
The model file names no subsystems; reactions are grouped by the subsystem or pathway that their identifiers have in BiGG, VMH, KEGG or MetaCyc, so a group may be only a fragment of its pathway.

- ATP + Aminoimidazole-riboside → ADP + 5-amino-1-(5-phospho-D-ribosyl)imidazole + H+ in the cytosol. Aminoimidazole riboside kinase, no gene assigned.
- L-Aspartate + Carbamoyl phosphate → N-Carbamoyl-L-aspartate + H+ + Phosphate in the cytosol. Aspartate carbamoyltransferase (EC 2.1.3.2), encoded by WP_011053877.1 or (WP_011053877.1 and WP_011053878.1).
- (S)-Dihydroorotate + H2O ⇌ N-Carbamoyl-L-aspartate + H+ in the cytosol. Dihydroorotase (EC 3.5.2.3), encoded by WP_011053843.1.
- ATP + L-Glutamine + H2O + UTP → ADP + CTP + L-Glutamate + 2 H+ + Phosphate in the cytosol. CTP synthase (glutamine) (EC 6.3.4.2), encoded by WP_011053917.1.
- (S)-Dihydroorotate + Ubiquinone-8 → Orotate + Ubiquinol-8 in the cytosol. Dihydoorotic acid dehydrogenase (quinone8), encoded by WP_011053870.1.
- Orotidine 5'-phosphate + Diphosphate ⇌ Orotate + 5-Phospho-alpha-D-ribose 1-diphosphate in the cytosol. Orotate phosphoribosyltransferase (EC 2.4.2.10), no gene assigned.
- (S)-Dihydroorotate + Menaquinone 8 → Menaquinol 8 + Orotate in the cytosol. Dihydroorotic acid (menaquinone-8), encoded by WP_011053870.1.
- H+ + Orotidine 5'-phosphate → CO2 + UMP in the cytosol. Orotidine-5'-phosphate decarboxylase (EC 4.1.1.23), encoded by WP_011053785.1.
- 5-amino-1-(5-phospho-D-ribosyl)imidazole-4-carboxylate + L-Aspartate + ATP → (S)-2-[5-Amino-1-(5-phospho-D-ribosyl)imidazole-4-carboxamido]succinate + ADP + H+ + Phosphate in the cytosol. Phosphoribosylaminoimidazolesuccinocarboxamide synthase (EC 6.3.2.6), no gene assigned.
- (S)-2-[5-Amino-1-(5-phospho-D-ribosyl)imidazole-4-carboxamido]succinate ⇌ 5-Amino-1-(5-Phospho-D-ribosyl)imidazole-4-carboxamide + Fumarate in the cytosol. Adenylosuccinate lyase (EC 4.3.2.2), encoded by WP_011053779.1.
- 10-Formyltetrahydrofolate + 5-Amino-1-(5-Phospho-D-ribosyl)imidazole-4-carboxamide ⇌ 5-Formamido-1-(5-phospho-D-ribosyl)imidazole-4-carboxamide + 5,6,7,8-Tetrahydrofolate in the cytosol. Phosphoribosylaminoimidazolecarboxamide formyltransferase (EC 2.1.2.3), encoded by WP_011053569.1.
- H2O + IMP ⇌ 5-Formamido-1-(5-phospho-D-ribosyl)imidazole-4-carboxamide in the cytosol. IMP cyclohydrolase (EC 3.5.4.10), encoded by WP_011053569.1.
- N6-(1,2-Dicarboxyethyl)-AMP ⇌ AMP + Fumarate in the cytosol. Adenylsuccinate lyase (EC 4.3.2.2), encoded by WP_011053779.1.
- L-Aspartate + GTP + IMP → N6-(1,2-Dicarboxyethyl)-AMP + GDP + 2 H+ + Phosphate in the cytosol. Adenylosuccinate synthase (EC 6.3.4.4), encoded by WP_011054051.1.
- GMP + 2 H+ + Nicotinamide adenine dinucleotide phosphate - reduced → IMP + Nicotinamide adenine dinucleotide phosphate + Ammonium in the cytosol. GMP reductase (EC 1.7.1.7), encoded by WP_011053729.1.
- H2O + IMP + Nicotinamide adenine dinucleotide → H+ + Nicotinamide adenine dinucleotide - reduced + Xanthosine 5'-phosphate in the cytosol. IMP dehydrogenase (EC 1.1.1.205), encoded by WP_011053938.1.
- ATP + L-Glutamine + H2O + Xanthosine 5'-phosphate → AMP + L-Glutamate + GMP + 2 H+ + Diphosphate in the cytosol. GMP synthase (EC 6.3.5.2), no gene assigned.